Malonyl-CoA biosynthesis in Rhizobium freirei PRF 81

Class: Lipid metabolism. Proteins placed by automatic annotation (unreviewed entries).

Sub-pathway: malonyl-CoA from acetyl-CoA
Step 1 of 1: acetyl-CoA carboxytransferase (EC 2.1.3.15). Genes: accD (RHSP_21283, N6TV34), accA (RHSP_60853, N6UAD0)
  N(6)-carboxybiotinyl-L-lysyl-[protein] + acetyl-CoA = N(6)-biotinyl-L-lysyl-[protein] + malonyl-CoA [RHEA:54728]
